Cell wall biosynthesis in Bifidobacterium bifidum 156B
Subsystem of AGORA2 Bifidobacterium bifidum 156B, a genome-scale metabolic model of Bifidobacterium bifidum 156B, version 2.01. It holds 35 reactions and 18 genes.

- N-Acetyl-beta-D-mannosaminyl-1,4-N-acetyl-D- glucosaminyldiphosphoundecaprenol + 45 CDPglycerol <-> 45 CMP + 45 proton + Prenol-45n teichoic acid in the cytosol. CDP-glycerol polyglycerophosphate glycerophosphotransferase, no gene assigned.
- 45 D-alanine + 45 ATP + Prenol-45n teichoic acid -> 45 AMP + 45 Water + 45 Diphosphate + Prenol-45n teichoic acid-alanine substituted in the cytosol. D-alanine-polyphosphoribitol ligase, no gene assigned.
- Peptidoglycan polymer (n-1 subunits) + Prenol-45n teichoic acid-alanine substituted <-> glycerol teichoic acid (n=45), linked, D-ala substituted + Undecaprenyl phosphate in the cytosol. Teichoic acid D-alanine substituted export, encoded by Bifidobacterium_bifidum_156B__.RAST.CDS.1244 and (Bifidobacterium_bifidum_156B__.RAST.CDS.1903 or Bifidobacterium_bifidum_156B__.RAST.CDS.1245).
- UDP-N-acetyl-alpha-D-glucosamine(2-) + Undecaprenyl phosphate -> UMP + Undecaprenyl diphospho N-acetyl-glucosamine in the cytosol. UDP-N-acetylglucosamine:undecaprenylphosphate N-acetylglucosamine -1-phosphate transferase (EC 2.7.8.33), encoded by Bifidobacterium_bifidum_156B__.RAST.CDS.43.
- Water + 30 UDP-N-acetyl-D-galactosamine(2-) + 30 UDPglucose <-> minor teichoic acid (acetylgalactosamine glucose phosphate, n=30) + 30 UDP + 30 UMP in the cytosol. Minor teichoic acid synthesis (n=30), no gene assigned.
- UDP-N-acetylmuramoyl-L-alanyl-gamma-D-glutamyl-L-lysyl-D-alanyl-D-alanine + Undecaprenyl phosphate -> Undecaprenyl-diphospho-N-acetylmuramoyl-L-alanyl-gamma-D-glutamyl-L-lysyl-D-alanyl-D-alanine + UMP in the cytosol. phospho-N-acetylmuramoyl-pentapeptide-transferase (gamma-glutamate) (EC 2.7.8.13), encoded by Bifidobacterium_bifidum_156B__.RAST.CDS.1075.
- Undecaprenyl-diphospho-N-acetylmuramoyl-L-alanyl-gamma-D-glutamyl-L-lysyl-D-alanyl-D-alanine + UDP-N-acetyl-alpha-D-glucosamine(2-) -> proton + Undecaprenyl-diphospho-N-acetylmuramoyl-(N-acetylglucosamine)-L-alanyl-gamma-D-glutamyl-L-lysyl-D-alanyl-D-alanine + UDP in the cytosol. UDP-N-acetylglucosamine-N-acetylmuramyl-(pentapeptide)pyrophosphoryl-undecaprenol N-acetylglucosamine transferase (EC 2.4.1.227), encoded by Bifidobacterium_bifidum_156B__.RAST.CDS.1078.
- ATP + Ammonium + Undecaprenyl-diphospho-N-acetylmuramoyl-(N-acetylglucosamine)-L-alanyl-gamma-D-glutamyl-L-lysyl-D-alanyl-D-alanine -> ADP + proton + hydrogenphosphate + Undecaprenyl-diphospho-N-acetylmuramoyl-(N-acetylglucosamine)-L-alanyl-D-isoglutaminyl-L-lysyl-D-alanyl-D-alanine in the cytosol. glutamine synthetase (uaaGgla) (EC 6.3.1.2), encoded by Bifidobacterium_bifidum_156B__.RAST.CDS.1053 or Bifidobacterium_bifidum_156B__.RAST.CDS.1227.
- Undecaprenyl phosphate + UDP-N-acetylmuramoyl-L-alanyl-D-glutamyl-meso-2,6-diaminopimeloyl-D-alanyl-D-alanine -> Undecaprenyl-diphospho-N-acetylmuramoyl-L-alanyl-D-glutamyl-meso-2,6-diaminopimeloyl-D-alanyl-D-alanine + UMP in the cytosol. phospho-N-acetylmuramoyl-pentapeptide-transferase (meso-2,6-diaminopimelate) (EC 2.7.8.13), encoded by Bifidobacterium_bifidum_156B__.RAST.CDS.1075.
- UDP-N-acetyl-alpha-D-glucosamine(2-) + Undecaprenyl-diphospho-N-acetylmuramoyl-L-alanyl-D-glutamyl-meso-2,6-diaminopimeloyl-D-alanyl-D-alanine -> proton + Undecaprenyl-diphospho-N-acetylmuramoyl-(N-acetylglucosamine)-L-ala-D-glu-meso-2,6-diaminopimeloyl-D-ala-D-ala + UDP in the cytosol. UDP-N-acetylglucosamine-N-acetylmuramyl-(pentapeptide)pyrophosphoryl-undecaprenol N-acetylglucosamine transferase (EC 2.4.1.227), encoded by Bifidobacterium_bifidum_156B__.RAST.CDS.1078.
- ATP + Ammonium + Undecaprenyl-diphospho-N-acetylmuramoyl-(N-acetylglucosamine)-L-ala-D-glu-meso-2,6-diaminopimeloyl-D-ala-D-ala -> ADP + proton + hydrogenphosphate + Undecaprenyl-diphospho-N-acetylmuramoyl-(N-acetylglucosamine)-L-alanyl-D-glutaminyl-meso-2,6-diaminopimeloyl-D-alanyl-D-alanine in the cytosol. glutamine synthetase (uaagmda) (EC 6.3.1.2), encoded by Bifidobacterium_bifidum_156B__.RAST.CDS.1227 or Bifidobacterium_bifidum_156B__.RAST.CDS.1053.
- Peptidoglycan polymer (n-1 subunits) + proton + Undecaprenyl-diphospho-N-acetylmuramoyl-(N-acetylglucosamine)-L-ala-D-glu-meso-2,6-diaminopimeloyl-D-ala-D-ala -> Peptidoglycan polymer (n subunits) + Carbon dioxide + Undecaprenyl diphosphate in the cytosol. Peptidoglycan subunit synthesis, encoded by Bifidobacterium_bifidum_156B__.RAST.CDS.917 or Bifidobacterium_bifidum_156B__.RAST.CDS.396.
- Water + Undecaprenyl diphosphate -> proton + hydrogenphosphate + Undecaprenyl phosphate in the cytosol. undecaprenyl-diphosphatase (EC 3.6.1.27), encoded by Bifidobacterium_bifidum_156B__.RAST.CDS.1627.
- Peptidoglycan polymer (n-1 subunits) + Prenol-45n teichoic acid-glucose substituted <-> glycerol teichoic acid (n=45), linked, glucose substituted + Undecaprenyl phosphate in the cytosol. Teichoic acid glucose substituted export, encoded by (Bifidobacterium_bifidum_156B__.RAST.CDS.1245 or Bifidobacterium_bifidum_156B__.RAST.CDS.1903) and Bifidobacterium_bifidum_156B__.RAST.CDS.1244.
- Peptidoglycan polymer (n-1 subunits) + Prenol-45n teichoic acid <-> glycerol teichoic acid (n=45), linked, unsubstituted + Undecaprenyl phosphate in the cytosol. Teichoic acid unsubstituted export, encoded by (Bifidobacterium_bifidum_156B__.RAST.CDS.1245 or Bifidobacterium_bifidum_156B__.RAST.CDS.1903) and Bifidobacterium_bifidum_156B__.RAST.CDS.1244.
- Prenol-45n teichoic acid + 45 UDPglucose <-> 45 proton + Prenol-45n teichoic acid-glucose substituted + 45 UDP in the cytosol. Polyglycerol-phosphate alpha-glucosyltransferase, no gene assigned.
- Acetyl-CoA + D-Glucosamine 1-phosphate -> N-Acetyl-D-glucosamine 1-phosphate + Coenzyme A + proton in the cytosol. glucosamine-1-phosphate N-acetyltransferase (EC 2.3.1.157), encoded by Bifidobacterium_bifidum_156B__.RAST.CDS.1731 and Bifidobacterium_bifidum_156B__.RAST.CDS.1731.
- ATP + Ammonium + Undecaprenyl-diphospho-N-acetylmuramoyl-(N-acetylglucosamine)-L-alanyl-D-glutamyl-L-lysyl-D-alanyl-D-alanine -> ADP + proton + hydrogenphosphate + Undecaprenyl-diphospho-N-acetylmuramoyl-(N-acetylglucosamine)-L-alanyl-D-glutaminyl-L-lysyl-D-alanyl-D-alanine in the cytosol. glutamine synthetase (uaaAgld) (EC 6.3.1.2), encoded by Bifidobacterium_bifidum_156B__.RAST.CDS.1227 or Bifidobacterium_bifidum_156B__.RAST.CDS.1053.
- D-Glucosamine 1-phosphate <-> D-Glucosamine 6-phosphate in the cytosol. phosphoglucosamine mutase (EC 5.4.2.10), encoded by Bifidobacterium_bifidum_156B__.RAST.CDS.956.
- dTDP-4-dehydro-6-deoxy-alpha-D-glucose(2-) -> dTDP-4-dehydro-6-deoxy-L-mannose(2-) in the cytosol. DTDP-4-Dehydrorhamnose 3, 5-Epimerase (EC 5.1.3.13), encoded by Bifidobacterium_bifidum_156B__.RAST.CDS.549.
- Myristoyllipoteichoic acid (n=24), linked, unsubstituted + 24 UDP-N-acetyl-alpha-D-glucosamine(2-) <-> 24 proton + Myristoyllipoteichoic acid (n=24), linked, N-acetyl-D-glucosamine + 24 UDP in the cytosol. myristoyl-lipoteichoic acid synthesis (n=24), linked, N-acetylglucosamine substituted (EC 2.7.8.-), encoded by Bifidobacterium_bifidum_156B__.RAST.CDS.43.
- Palmitoyllipoteichoic acid (n=24), linked, unsubstituted + 24 UDP-N-acetyl-alpha-D-glucosamine(2-) <-> 24 proton + Palmitoyllipoteichoic acid (n=24), linked, N-acetyl-D-glucosamine + 24 UDP in the cytosol. palmitoyl-lipoteichoic acid synthesis (n=24), linked, N-acetylglucosamine substituted (EC 2.7.8.-), encoded by Bifidobacterium_bifidum_156B__.RAST.CDS.43.
- Stearoyllipoteichoic acid (n=24), linked, unsubstituted + 24 UDP-N-acetyl-alpha-D-glucosamine(2-) <-> 24 proton + Stearoyllipoteichoic acid (n=24), linked, N-acetyl-D-glucosamine + 24 UDP in the cytosol. stearoyl-lipoteichoic acid synthesis (n=24), linked, N-acetylglucosamine substituted (EC 2.7.8.-), encoded by Bifidobacterium_bifidum_156B__.RAST.CDS.43.
- Anteisopentadecanoyllipoteichoic acid (n=24), linked, unsubstituted + 24 UDP-N-acetyl-alpha-D-glucosamine(2-) <-> Anteisopentadecanoyllipoteichoic acid (n=24), linked, N-acetyl-D-glucosamine + 24 proton + 24 UDP in the cytosol. anteisopentadecanoyl-lipoteichoic acid synthesis (n=24), linked, N-acetylglucosamine substituted (EC 2.7.8.-), encoded by Bifidobacterium_bifidum_156B__.RAST.CDS.43.
- Anteisoheptadecanoyllipoteichoic acid (n=24), linked, unsubstituted + 24 UDP-N-acetyl-alpha-D-glucosamine(2-) <-> Anteisoheptadecanoyllipoteichoic acid (n=24), linked, N-acetyl-D-glucosamine + 24 proton + 24 UDP in the cytosol. anteisoheptadecanoyl-lipoteichoic acid synthesis (n=24), linked, N-acetylglucosamine substituted (EC 2.7.8.-), encoded by Bifidobacterium_bifidum_156B__.RAST.CDS.43.
- Isotetradecanoyllipoteichoic acid (n=24), linked, unsubstituted + 24 UDP-N-acetyl-alpha-D-glucosamine(2-) <-> 24 proton + Isotetradecanoyllipoteichoic acid (n=24), linked, N-acetyl-D-glucosamine + 24 UDP in the cytosol. isotetradecanoyl-lipoteichoic acid synthesis (n=24), linked, N-acetylglucosamine substituted (EC 2.7.8.-), encoded by Bifidobacterium_bifidum_156B__.RAST.CDS.43.
- Isopentadecanoyllipoteichoic acid (n=24), linked, unsubstituted + 24 UDP-N-acetyl-alpha-D-glucosamine(2-) <-> 24 proton + Isopentadecanoyllipoteichoic acid (n=24), linked, N-acetyl-D-glucosamine + 24 UDP in the cytosol. isopentadecanoyl-lipoteichoic acid synthesis (n=24), linked, N-acetylglucosamine substituted (EC 2.7.8.-), encoded by Bifidobacterium_bifidum_156B__.RAST.CDS.43.
- Isohexadecanoyllipoteichoic acid (n=24), linked, unsubstituted + 24 UDP-N-acetyl-alpha-D-glucosamine(2-) <-> 24 proton + Isohexadecanoyllipoteichoic acid (n=24), linked, N-acetyl-D-glucosamine + 24 UDP in the cytosol. isohexadecanoyl-lipoteichoic acid synthesis (n=24), linked, N-acetylglucosamine substituted (EC 2.7.8.-), encoded by Bifidobacterium_bifidum_156B__.RAST.CDS.43.
- Isoheptadecanoyllipoteichoic acid (n=24), linked, unsubstituted + 24 UDP-N-acetyl-alpha-D-glucosamine(2-) <-> 24 proton + Isoheptadecanoyllipoteichoic acid (n=24), linked, N-acetyl-D-glucosamine + 24 UDP in the cytosol. isoheptadecanoyl-lipoteichoic acid synthesis (n=24), linked, N-acetylglucosamine substituted (EC 2.7.8.-), encoded by Bifidobacterium_bifidum_156B__.RAST.CDS.43.
- proton + Nicotinamide adenine dinucleotide phosphate - reduced + UDP-N-acetyl-3-O-(1-carboxyvinyl)-D-glucosamine -> Nicotinamide adenine dinucleotide phosphate + UDP-N-acetylmuramate in the cytosol. UDP-N-acetylenolpyruvoylglucosamine reductase (EC 1.1.1.158), encoded by Bifidobacterium_bifidum_156B__.RAST.CDS.231.
- L-alanine + ATP + UDP-N-acetylmuramate -> ADP + proton + hydrogenphosphate + UDP-N-acetylmuramoyl-L-alanine in the cytosol. UDP-N-acetylmuramoyl-L-alanine synthetase (EC 6.3.2.8), encoded by Bifidobacterium_bifidum_156B__.RAST.CDS.1079.
- ATP + D-Glutamate + UDP-N-acetylmuramoyl-L-alanine -> ADP + proton + hydrogenphosphate + UDP-N-acetylmuramoyl-L-alanyl-D-glutamate in the cytosol. UDP-N-acetylmuramoyl-L-alanyl-D-glutamate synthetase (EC 6.3.2.9), encoded by Bifidobacterium_bifidum_156B__.RAST.CDS.1076.
- meso-2,6-Diaminoheptanedioate + ATP + UDP-N-acetylmuramoyl-L-alanyl-D-glutamate -> ADP + proton + hydrogenphosphate + UDP-N-acetylmuramoyl-L-alanyl-D-gamma-glutamyl-meso-2,6-diaminopimelate in the cytosol. UDP-N-acetylmuramoyl-L-alanyl-D-glutamyl-meso-2,6-diaminopimelate synthetase (EC 6.3.2.13), encoded by Bifidobacterium_bifidum_156B__.RAST.CDS.1073.
- D-Alanyl-D-alanine + ATP + UDP-N-acetylmuramoyl-L-alanyl-D-gamma-glutamyl-meso-2,6-diaminopimelate -> ADP + proton + hydrogenphosphate + UDP-N-acetylmuramoyl-L-alanyl-D-glutamyl-meso-2,6-diaminopimeloyl-D-alanyl-D-alanine in the cytosol. UDP-N-acetylmuramoyl-L-alanyl-D-glutamyl-meso-2,6-diaminopimeloyl-D-alanyl-D-alanine synthetase (EC 6.3.2.15), no gene assigned.
- Farnesyl diphosphate + 8 Isopentenyl diphosphate -> 8 Diphosphate + Undecaprenyl diphosphate in the cytosol. Undecaprenyl diphosphate synthase (EC 2.5.1.31), no gene assigned.

Genes: Bifidobacterium_bifidum_156B__.RAST.CDS.43, Bifidobacterium_bifidum_156B__.RAST.CDS.1731, Bifidobacterium_bifidum_156B__.RAST.CDS.1227, Bifidobacterium_bifidum_156B__.RAST.CDS.1053, Bifidobacterium_bifidum_156B__.RAST.CDS.1075, Bifidobacterium_bifidum_156B__.RAST.CDS.917, Bifidobacterium_bifidum_156B__.RAST.CDS.396, Bifidobacterium_bifidum_156B__.RAST.CDS.956, Bifidobacterium_bifidum_156B__.RAST.CDS.549, Bifidobacterium_bifidum_156B__.RAST.CDS.1244, Bifidobacterium_bifidum_156B__.RAST.CDS.1903, Bifidobacterium_bifidum_156B__.RAST.CDS.1245, Bifidobacterium_bifidum_156B__.RAST.CDS.1073, Bifidobacterium_bifidum_156B__.RAST.CDS.1078, Bifidobacterium_bifidum_156B__.RAST.CDS.1076, Bifidobacterium_bifidum_156B__.RAST.CDS.1079, Bifidobacterium_bifidum_156B__.RAST.CDS.231, Bifidobacterium_bifidum_156B__.RAST.CDS.1627